Organism: Magnetococcus marinus MC-1. Proteins placed by automatic annotation (unreviewed entries).

Sub-pathway: glycolate from 2-phosphoglycolate
Step 1 of 1: phosphoglycolate phosphatase (EC 3.1.3.18). Genes: gph (Mmc1_3193, A0LCJ0)
  2-phosphoglycolate + H2O = glycolate + phosphate [RHEA:14369]

Pathway: glycolate biosynthesis (organic acid metabolism) in Magnetococcus marinus MC-1.
